Trehalose biosynthesis in Jiangella mangrovi

Class: Glycan biosynthesis. Proteins placed by automatic annotation (unreviewed entries).

Member: trehalose-phosphatase (EC 3.1.3.12). Genes: HD601_001153 (A0A7W9GMT7)
  alpha,alpha-trehalose 6-phosphate + H2O = alpha,alpha-trehalose + phosphate [RHEA:23420]
Other members. Genes: HD601_003922 (A0A7W9GSQ4)
